One subsystem of EMBL GEMs Pseudovibrio ascidiaceicola DSM 16392, a genome-scale metabolic model of Pseudovibrio ascidiaceicola DSM 16392: 4 reactions and 6 genes.
The model file names no subsystems; reactions are grouped by the subsystem or pathway that their identifiers have in BiGG, VMH, KEGG or MetaCyc, so a group may be only a fragment of its pathway.

1. Methylglyoxal synthase, EC 4.2.3.3
   Dihydroxyacetone phosphate -> Methylglyoxal + Phosphate  (cytosol)
   Genes: WP_093518901.1 (can also be spontaneous)

2. Aldose reductase (methylglyoxal), EC 1.1.1.-
   H+ + Methylglyoxal + NADPH -> Acetol + NADP+  (cytosol)
   Genes: WP_093521661.1

3. Lactoylglutathione lyase, EC 4.4.1.5
   Reduced glutathione + Methylglyoxal -> (R)-S-Lactoylglutathione  (cytosol)
   Genes: WP_093518748.1 or WP_093521702.1

4. Hydroxyacylglutathione hydrolase, EC 3.1.2.6
   H2O + (R)-S-Lactoylglutathione -> Reduced glutathione + H+ + D-Lactate  (cytosol)
   Genes: WP_093518193.1 or WP_093518456.1

Genes: WP_093521661.1, WP_093518193.1, WP_093518456.1, WP_093518748.1, WP_093521702.1, WP_093518901.1

Subsystem: Methylglyoxal Metabolism